DTDP-L-rhamnose biosynthesis in Roseicyclus persicicus

Class: Carbohydrate biosynthesis. Proteins placed by automatic annotation (unreviewed entries).

Member: dTDP-4-dehydrorhamnose 3,5-epimerase (EC 5.1.3.13). Genes: rfbC (HCU73_05230, A0A7X6GYI5), rfbC (HCU73_12100, A0A7X6JY07)
  dTDP-4-dehydro-6-deoxy-alpha-D-glucose = dTDP-4-dehydro-beta-L-rhamnose [RHEA:16969]
Member: dTDP-4-dehydrorhamnose reductase (EC 1.1.1.133). Genes: rfbD (HCU73_18575, A0A7X6H3R1)
  dTDP-beta-L-rhamnose + NADP(+) = dTDP-4-dehydro-beta-L-rhamnose + NADPH + H(+) [RHEA:21796]
